Organism: Sphingomonas zeae. Proteins placed by automatic annotation (unreviewed entries).

Other members. Genes: HP438_01880 (A0A7Y6EFF5)

Pathway: nitrate reduction (assimilation) (nitrogen metabolism) in Sphingomonas zeae.
